Nicotinate and nicotinamide metabolism in Tetrapisispora phaffii
Subsystem of ecModel_batch_curated (Yeast-Species-GEMs, ec_Tetrapisispora_phaffii_GEM), a genome-scale metabolic model of Tetrapisispora phaffii. It holds 35 reactions and 19 genes.

1. 5'-nucleotidase (CMP) (r_0076), EC 3.1.3.-
   CMP + H2O -> cytidine + phosphate  (cytoplasm)
   Genes: G8BTX4_TETPH

2. 5'-nucleotidase (UMP) (r_0078), EC 3.1.3.-
   H2O + UMP -> phosphate + uridine  (cytoplasm)
   Genes: G8BTX4_TETPH

3. uridine hydrolase (r_4045), EC 3.2.2.3
   H2O + uridine -> D-ribose + uracil  (cytoplasm)
   Genes: G8BTS6_TETPH

4. NAD diphosphatase (r_0764), EC 3.6.1.22
   H2O + NAD -> AMP + 2 H+ + NMN  (peroxisome)
   Genes: G8BYW6_TETPH

5. NAD kinase (r_0765), EC 2.7.1.23, 2.7.1.86
   ATP + NAD -> ADP + H+ + NADP(+)  (cytoplasm)
   Genes: G8BUN0_TETPH

6. NAD kinase (r_0766), EC 2.7.1.23, 2.7.1.86
   ATP + NAD -> ADP + H+ + NADP(+)  (mitochondrion)
   Genes: G8BUN0_TETPH or G8BYV2_TETPH

7. NADH kinase (r_0771), EC 2.7.1.23, 2.7.1.86
   ATP + NADH -> ADP + H+ + NADPH  (cytoplasm)
   Genes: G8BUN0_TETPH

8. NADH kinase mitochondrial (r_0772), EC 2.7.1.23, 2.7.1.86
   ATP + NADH -> ADP + H+ + NADPH  (mitochondrion)
   Genes: G8BUN0_TETPH or G8BYV2_TETPH

9. ribosylnicotinamide kinase (r_0983), EC 2.7.1.173, 2.7.1.22
   ATP + nicotinamide ribose -> ADP + H+ + NMN  (cytoplasm)
   Genes: G8BXL9_TETPH

10. nicotinamide-nucleotide adenylyltransferase (arm) (arm_r_0783)
   ATP + H+ + NMN -> pmet_r_0783  (cytoplasm)
   Genes: G8BU93_TETPH or G8BUZ2_TETPH

11. nicotinamide-nucleotide adenylyltransferase (No1) (r_0783No1)
   pmet_r_0783 + 5.1536e-06 prot_G8BU93 -> diphosphate + NAD  (cytoplasm)
   Genes: G8BU93_TETPH

12. nicotinamide-nucleotide adenylyltransferase (No2) (r_0783No2)
   pmet_r_0783 + 5.1536e-06 prot_G8BUZ2 -> diphosphate + NAD  (cytoplasm)
   Genes: G8BUZ2_TETPH

13. 5'-nucleotidase (IMP) (No1) (r_0077No1)
   H2O + IMP + 3.3347e-07 prot_G8BY63 -> inosine + phosphate  (cytoplasm)
   Genes: G8BY63_TETPH

14. inosine phosphorylase (No1) (r_0951No1)
   inosine + phosphate + 2.3343e-06 prot_G8BUI3 -> alpha-D-ribose 1-phosphate(2-) + hypoxanthine  (cytoplasm)
   Genes: G8BUI3_TETPH

15. guanosine phosphorylase (reversible) (No1) (r_0949_REVNo1)
   alpha-D-ribose 1-phosphate(2-) + guanine + 1.7581e-06 prot_G8BUI3 -> guanosine + phosphate  (cytoplasm)
   Genes: G8BUI3_TETPH

16. guanosine phosphorylase (No1) (r_0949No1)
   guanosine + phosphate + 4.7081e-06 prot_G8BUI3 -> alpha-D-ribose 1-phosphate(2-) + guanine  (cytoplasm)
   Genes: G8BUI3_TETPH

17. inosine phosphorylase (reversible) (No1) (r_0951_REVNo1)
   alpha-D-ribose 1-phosphate(2-) + hypoxanthine + 2.1872e-06 prot_G8BUI3 -> inosine + phosphate  (cytoplasm)
   Genes: G8BUI3_TETPH

18. NAD nucleosidase nuclear (arm) (arm_r_0767)
   H2O + NAD -> pmet_r_0767  (nucleus)
   Genes: G8C0V3_TETPH or G8BZX2_TETPH or G8BR29_TETPH or G8C218_TETPH

19. NAD nucleosidase nuclear (No1) (r_0767No1)
   pmet_r_0767 [nucleus] + 2.0129e-05 prot_G8C0V3 [cytoplasm] -> ADP-ribose [nucleus] + H+ [nucleus] + nicotinamide [nucleus]
   Genes: G8C0V3_TETPH

20. NAD nucleosidase nuclear (No2) (r_0767No2)
   pmet_r_0767 [nucleus] + 2.0129e-05 prot_G8BZX2 [cytoplasm] -> ADP-ribose [nucleus] + H+ [nucleus] + nicotinamide [nucleus]
   Genes: G8BZX2_TETPH

21. NAD nucleosidase nuclear (No3) (r_0767No3)
   pmet_r_0767 [nucleus] + 2.0129e-05 prot_G8BR29 [cytoplasm] -> ADP-ribose [nucleus] + H+ [nucleus] + nicotinamide [nucleus]
   Genes: G8BR29_TETPH

22. NAD nucleosidase nuclear (No4) (r_0767No4)
   pmet_r_0767 [nucleus] + 2.0129e-05 prot_G8C218 [cytoplasm] -> ADP-ribose [nucleus] + H+ [nucleus] + nicotinamide [nucleus]
   Genes: G8C218_TETPH

23. NAPRtase (No1) (r_0775No1)
   H+ [mitochondrion] + nicotinate [mitochondrion] + PRPP [mitochondrion] + 0.0011111 prot_G8BPM3 [cytoplasm] -> diphosphate [mitochondrion] + nicotinic acid D-ribonucleotide [mitochondrion]
   Genes: G8BPM3_TETPH

24. nicotinamide-nucleotide adenylyltransferase (No1) (r_0784No1)
   ATP [nucleus] + H+ [nucleus] + NMN [nucleus] + 5.1536e-06 prot_G8BUZ2 [cytoplasm] -> diphosphate [nucleus] + NAD [nucleus]
   Genes: G8BUZ2_TETPH

25. nicotinate-nucleotide diphosphorylase (carboxylating) (No1) (r_0786No1)
   2 H+ + PRPP + quinolinate + 0.00030864 prot_G8BWC4 -> CO2 + diphosphate + nicotinic acid D-ribonucleotide  (cytoplasm)
   Genes: G8BWC4_TETPH

26. nicotinate-nucleotide adenylyltransferase (No1) (r_0785No1)
   ATP + H+ + nicotinic acid D-ribonucleotide + 5.1536e-06 prot_G8BUZ2 -> deamido-NAD(+) + diphosphate  (cytoplasm)
   Genes: G8BUZ2_TETPH

27. NAD synthase (No1) (r_0768No1)
   ATP + deamido-NAD(+) + H2O + L-glutamine + 4.3403e-05 prot_G8BSM7 -> AMP + diphosphate + H+ + L-glutamate + NAD  (cytoplasm)
   Genes: G8BSM7_TETPH

28. nicotinate-nucleotide diphosphorylase (carboxylating) (No1) (r_0787No1)
   2 H+ [mitochondrion] + PRPP [mitochondrion] + quinolinate [mitochondrion] + 0.00030864 prot_G8BWC4 [cytoplasm] -> CO2 [mitochondrion] + diphosphate [mitochondrion] + nicotinic acid D-ribonucleotide [mitochondrion]
   Genes: G8BWC4_TETPH

29. purine-nucleoside phosphorylase (No1) (r_0943No1)
   nicotinamide ribose + phosphate + 4.9603e-06 prot_G8BU17 + 4.9603e-06 prot_G8BTS6 + 4.9603e-06 prot_G8BUI3 -> alpha-D-ribose 1-phosphate(2-) + H+ + nicotinamide  (cytoplasm)
   Genes: G8BTS6_TETPH and G8BU17_TETPH and G8BUI3_TETPH

30. nicotinamidase (r_0781), EC 3.5.1.19
   H2O + nicotinamide -> ammonium + nicotinate  (cytoplasm)
   Genes: G8BUV6_TETPH

31. NAPRtase (No1) (r_0774No1)
   H+ + nicotinate + PRPP + 0.0011111 prot_G8BPM3 -> diphosphate + nicotinic acid D-ribonucleotide  (cytoplasm)
   Genes: G8BPM3_TETPH

32. NAD synthase (No1) (r_0769No1)
   ATP [nucleus] + deamido-NAD(+) [nucleus] + H2O [nucleus] + L-glutamine [nucleus] + 4.3403e-05 prot_G8BSM7 [cytoplasm] -> AMP [nucleus] + diphosphate [nucleus] + H+ [nucleus] + L-glutamate [nucleus] + NAD [nucleus]
   Genes: G8BSM7_TETPH

33. NAD synthase (reversible) (No1) (r_0769_REVNo1)
   AMP [nucleus] + diphosphate [nucleus] + H+ [nucleus] + L-glutamate [nucleus] + NAD [nucleus] + 4.3403e-05 prot_G8BSM7 [cytoplasm] -> ATP [nucleus] + deamido-NAD(+) [nucleus] + H2O [nucleus] + L-glutamine [nucleus]
   Genes: G8BSM7_TETPH

34. guanosine phosphorylase (No1) (r_0950No1)
   guanosine [mitochondrion] + phosphate [mitochondrion] + 4.7081e-06 prot_G8BUI3 [cytoplasm] -> alpha-D-ribose 1-phosphate(2-) [mitochondrion] + guanine [mitochondrion]
   Genes: G8BUI3_TETPH

35. guanosine phosphorylase (reversible) (No1) (r_0950_REVNo1)
   alpha-D-ribose 1-phosphate(2-) [mitochondrion] + guanine [mitochondrion] + 1.7581e-06 prot_G8BUI3 [cytoplasm] -> guanosine [mitochondrion] + phosphate [mitochondrion]
   Genes: G8BUI3_TETPH